Organism: Pontiella sulfatireligans. Proteins placed by automatic annotation (unreviewed entries).

Sub-pathway: L-lactaldehyde and glycerone phosphate from L-fucose
Step 1 of 3: L-fucose isomerase (EC 5.3.1.25). Genes: fucI (SCARR_05134, A0A6C2URV1)
  L-fucose = L-fuculose [RHEA:17233]

Pathway: L-fucose degradation (carbohydrate degradation) in Pontiella sulfatireligans.
